A KEGG organism pathway
Organism: Epilithonimonas zeae (Prokaryotes > Bacteria > Bacteroidota > Epilithonimonas)
The steps and any description are KEGG's general ones. This genome's genes are matched to them by orthology.

Reaction sequence 1 (genes listed for only part of it):
1) Propanoyl-CoA => (S)-Methylmalonyl-CoA. Reaction R01859. No gene is listed for this step.
2) (S)-Methylmalonyl-CoA <=> (R)-Methylmalonyl-CoA. (R)-Methylmalonyl-CoA <=> (S)-Methylmalonyl-CoA (R02765, EC 5.1.99.1). Catalysed by methylmalonyl-CoA/ethylmalonyl-CoA epimerase: mce (KI430_03275).
3) (R)-Methylmalonyl-CoA <=> Succinyl-CoA (R00833, EC 5.4.99.2). Catalysed by methylmalonyl-CoA mutase: KI430_03920, scpA (KI430_13320).

Further reactions:
  (Z)-But-2-ene-1,2,3-tricarboxylate <=> (2S,3R)-3-Hydroxybutane-1,2,3-tricarboxylate. (2S,3R)-3-Hydroxybutane-1,2,3-tricarboxylate <=> (Z)-But-2-ene-1,2,3-tricarboxylate + H2O (R04425, EC 4.2.1.99). Catalysed by aconitate hydratase 2 / 2-methylisocitrate dehydratase: KI430_10825; aconitate hydratase A / 2-methylisocitrate dehydratase: KI430_10830.
  Propanoyl-CoA <=> Propionyladenylate. Propionyladenylate + CoA <=> AMP + Propanoyl-CoA (R00926, EC 6.2.1.1). Catalysed by acetyl-CoA synthetase: acs (KI430_17720).
  Propionyladenylate <=> Propanoate. ATP + Propanoate <=> Diphosphate + Propionyladenylate (R01354, EC 6.2.1.1). Catalysed by acetyl-CoA synthetase: acs.
  Thiamin diphosphate + 2-Oxobutanoate => 2-(alpha-Hydroxypropyl)thiamine diphosphate. 2-Oxobutanoate + Thiamin diphosphate <=> 2-(alpha-Hydroxypropyl)thiamine diphosphate + CO2 (R10996, EC 1.2.4.4). Catalysed by 2-oxoisovalerate dehydrogenase E1 component: KI430_14645.
  2-(alpha-Hydroxypropyl)thiamine diphosphate + Enzyme N6-(lipoyl)lysine <=> Enzyme N6-(S-propyldihydrolipoyl)lysine + Thiamin diphosphate (R10997, EC 1.2.4.4). Catalysed by 2-oxoisovalerate dehydrogenase E1 component: KI430_14645.
  Enzyme N6-(dihydrolipoyl)lysine => Enzyme N6-(lipoyl)lysine. Enzyme N6-(dihydrolipoyl)lysine + NAD+ <=> Enzyme N6-(lipoyl)lysine + NADH + H+ (R07618, EC 1.8.1.4). Catalysed by dihydrolipoyl dehydrogenase: lpdA (KI430_02470), lpdA (KI430_04860), lpdA (KI430_07885).
  Acetyl-CoA => Malonyl-CoA. ATP + Acetyl-CoA + HCO3- <=> ADP + Orthophosphate + Malonyl-CoA (R00742, EC 6.4.1.2). Catalysed by acetyl-CoA carboxylase, biotin carboxylase subunit: accC (KI430_15155); acetyl-CoA carboxylase carboxyl transferase subunit alpha: KI430_15110; acetyl-CoA carboxylase carboxyl transferase subunit beta: accD (KI430_13405); acetyl-CoA carboxylase biotin carboxyl carrier protein: accB (KI430_15160).
  Succinate <=> Succinyl-CoA. ATP + Succinate + CoA <=> ADP + Orthophosphate + Succinyl-CoA (R00405, EC 6.2.1.5). Catalysed by succinyl-CoA synthetase alpha subunit: sucD (KI430_07360); succinyl-CoA synthetase beta subunit: sucC (KI430_10325).

Compounds on the reference map, across all species:
Acetyl-CoA; Succinate; Thiamin diphosphate; Malonyl-CoA; Succinyl-CoA; beta-Alanine; Propanoyl-CoA; 2-Oxobutanoate; Glycerone phosphate; Propanoate; (S)-Lactate; 3-Oxopropanoate; (S)-Lactaldehyde; Propanal; Acrylic acid; Methylglyoxal; Propane-1,2-diol; (S)-Methylmalonyl-CoA; Propynoate; Lactoyl-CoA; Propenoyl-CoA; 3-Hydroxypropanoate; (R)-Methylmalonyl-CoA; Methylmalonate; 2-Methylcitrate; beta-Alanyl-CoA; Propanoyl phosphate; (Z)-But-2-ene-1,2,3-tricarboxylate; (2S,3R)-3-Hydroxybutane-1,2,3-tricarboxylate; Hydroxyacetone; 3-Hydroxypropionyl-CoA; Propane-1-ol; Propionyladenylate; 2-Hydroxybutanoic acid; 3-Oxopropionyl-CoA; (S)-Methylmalonate semialdehyde; Enzyme N6-(lipoyl)lysine; Enzyme N6-(dihydrolipoyl)lysine; 2-(alpha-Hydroxypropyl)thiamine diphosphate; Enzyme N6-(S-propyldihydrolipoyl)lysine; 2-Methyl-trans-aconitate

The pathway described above: Propanoate metabolism - Epilithonimonas zeae
KEGG pathway eze00640
Class: Metabolism > Carbohydrate metabolism

Related pathways:
  Glycolysis / Gluconeogenesis; Citrate cycle (TCA cycle); Glycine, serine and threonine metabolism; Cysteine and methionine metabolism; Valine, leucine and isoleucine degradation; beta-Alanine metabolism; Pyruvate metabolism; C5-Branched dibasic acid metabolism; Pantothenate and CoA biosynthesis
